Protein biosynthesis > organelle machinery > mitochondrial ribosome > mitochondrial ribosome-associated proteins > ribosome biogenesis GTPase (SIN2)
Citrus clementina, MapMan bin assignment (PLAZA 5.0)

Identifier: 17.7.1.3.3
Parent bin: Protein biosynthesis > organelle machinery > mitochondrial ribosome > mitochondrial ribosome-associated proteins

Genes assigned to this bin (1):
- LOC18031685 (short integuments 2, mitochondrial)
